Tyrosine, Tryptophan, and Phenylalanine Metabolism in Chlorogloeopsis fritschii PCC 6912
Subsystem of EMBL GEMs Chlorogloeopsis fritschii PCC 6912, a genome-scale metabolic model of Chlorogloeopsis fritschii PCC 6912. It holds 19 reactions and 31 genes.
The model file names no subsystems; reactions are grouped by the subsystem or pathway that their identifiers have in BiGG, VMH, KEGG or MetaCyc, so a group may be only a fragment of its pathway.

1. 3-deoxy-D-arabino-heptulosonate 7-phosphate synthetase (DDPA), EC 2.5.1.54
   D-Erythrose 4-phosphate + H2O + Phosphoenolpyruvate → 2-Dehydro-3-deoxy-D-arabino-heptonate 7-phosphate + Phosphate  (cytosol)
   Genes: WP_016874070.1 or WP_016875151.1

2. 3-dehydroquinate synthase (DHQS), EC 4.2.3.4
   2-Dehydro-3-deoxy-D-arabino-heptonate 7-phosphate → 3-Dehydroquinate + Phosphate  (cytosol)
   Genes: WP_016876414.1 or WP_016876765.1

3. 3-dehydroquinate dehydratase, irreversible (DHQTi), EC 4.2.1.10
   3-Dehydroquinate → 3-Dehydroshikimate + H2O  (cytosol)
   Genes: WP_016876338.1 or WP_016876992.1

4. Shikimate dehydrogenase (SHK3Dr), EC 1.1.1.282
   3-Dehydroshikimate + H+ + NADPH ⇌ NADP+ + Shikimate  (cytosol)
   Genes: WP_016876906.1

5. Shikimate kinase (SHKK), EC 2.7.1.71
   ATP + Shikimate → ADP + H+ + Shikimate 5-phosphate  (cytosol)
   Genes: WP_016875893.1

6. 3-phosphoshikimate 1-carboxyvinyltransferase (PSCVT), EC 2.5.1.19
   Phosphoenolpyruvate + Shikimate 5-phosphate ⇌ 5-O-(1-Carboxyvinyl)-3-phosphoshikimate + Phosphate  (cytosol)
   Genes: WP_016876217.1

7. Chorismate synthase (CHORS), EC 4.2.3.5
   5-O-(1-Carboxyvinyl)-3-phosphoshikimate → Chorismate + Phosphate  (cytosol)
   Genes: WP_016874491.1

8. Anthranilate synthase (ANS), EC 4.1.3.27
   Chorismate + L-Glutamine → Anthranilate + L-Glutamate + H+ + Pyruvate  (cytosol)
   Genes: WP_016873541.1 or WP_016877527.1 or (WP_016873541.1 and WP_016876092.1) or (WP_016873541.1 and WP_016877778.1)

9. Anthranilate phosphoribosyltransferase (ANPRT), EC 2.4.2.18
   Anthranilate + 5-Phospho-alpha-D-ribose 1-diphosphate → Diphosphate + N-(5-Phospho-D-ribosyl)anthranilate  (cytosol)
   Genes: WP_016873541.1 or WP_016875334.1 or WP_016877350.1

10. Phosphoribosylanthranilate isomerase (irreversible) (PRAIi), EC 5.3.1.24
   N-(5-Phospho-D-ribosyl)anthranilate → 1-(2-Carboxyphenylamino)-1-deoxy-D-ribulose 5-phosphate  (cytosol)
   Genes: WP_016874615.1

11. Indole-3-glycerol-phosphate synthase (IGPS), EC 4.1.1.48
   1-(2-Carboxyphenylamino)-1-deoxy-D-ribulose 5-phosphate + H+ → C'-(3-Indolyl)-glycerol 3-phosphate + CO2 + H2O  (cytosol)
   Genes: WP_016876884.1

12. Tryptophan synthase (indoleglycerol phosphate) (TRPS1), EC 4.2.1.20
   C'-(3-Indolyl)-glycerol 3-phosphate + L-Serine → Glyceraldehyde 3-phosphate + H2O + L-Tryptophan  (cytosol)
   Genes: WP_016874755.1 and WP_016878877.1

13. Phenylalanine transaminase (PHETA1), EC 2.6.1.9
   2-Oxoglutarate + L-Phenylalanine ⇌ L-Glutamate + Phenylpyruvate  (cytosol)
   Genes: WP_016876265.1 or WP_016876309.1 or WP_016876649.1 or WP_016878015.1 or WP_016878179.1 or WP_026087446.1 or WP_026087744.1

14. Tyrosine transaminase (TYRTA), EC 2.6.1.1, 2.6.1.5, 2.6.1.57
   2-Oxoglutarate + L-Tyrosine ⇌ 3-(4-Hydroxyphenyl)pyruvate + L-Glutamate  (cytosol)
   Genes: WP_016876265.1 or WP_016876309.1 or WP_016878015.1 or WP_016878179.1 or WP_026087446.1 or WP_026087744.1

15. Chorismate mutase (CHORM), EC 5.4.99.5
   Chorismate → Prephenate  (cytosol)
   Genes: WP_016874070.1 or WP_016879697.1

16. Prephenate dehydrogenase (PPND), EC 1.3.1.12
   NAD+ + Prephenate → 3-(4-Hydroxyphenyl)pyruvate + CO2 + NADH  (cytosol)
   Genes: WP_016875155.1

17. Prephenate dehydratase (PPNDH), EC 4.2.1.91
   H+ + Prephenate → CO2 + H2O + Phenylpyruvate  (cytosol)
   Genes: WP_016872461.1

18. Indole 3 pyruvate decarboxylase (INDPYRD), EC 4.1.1.74
   H+ + Indolepyruvate ⇌ CO2 + Indole 3 acetaldehyde  (cytosol)
   Genes: WP_016877391.1

19. Indolepyruvate ferredoxin oxidoreductase (IORb)
   CoA + Indolepyruvate + Ferredoxin (oxidized form 4:2) ⇌ CO2 + H+ + Ferredoxin (reduced form 4:2) + S-2-(indol-3-yl)acetyl-CoA  (cytosol)